EMBL GEMs Lactobacillus odoratitofui DSM 19909 JCM 15043: Glycine, serine and threonine metabolism
Organism: Lactobacillus odoratitofui DSM 19909 JCM 15043
4 reactions.
The model file names no subsystems; reactions are grouped by the subsystem or pathway that their identifiers have in BiGG, VMH, KEGG or MetaCyc, so a group may be only a fragment of its pathway.

- Glycine betaine + L-Homocysteine => L-Methionine + N,N-Dimethylglycine in the cytosol. Betaine-homocysteine S-methyltransferase (EC 2.1.1.5), no gene assigned.
- FAD + H2O + N,N-Dimethylglycine <=> FADH2 + Formaldehyde + Sarcosine in the cytosol. DMGDH, no gene assigned.
- Glycine + H+ + Lipoylprotein => CO2 + S Aminomethyldihydrolipoylprotein in the cytosol. Glycine-cleavage complex (EC 1.4.4.2), no gene assigned.
- 2-Oxobutanoate + CoA + NAD+ => CO2 + NADH + Propanoyl-CoA in the cytosol. 2-Oxobutanoate dehydrogenase, cytosolic, no gene assigned.